Organism: Lederbergia galactosidilytica. Proteins placed by automatic annotation (unreviewed entries).

Sub-pathway: glycerone phosphate from L-rhamnose
Step 1 of 3: L-rhamnose isomerase (EC 5.3.1.14). Genes: rhaA (ABB05_06835, A0A178A1X6)
  L-rhamnopyranose = L-rhamnulose [RHEA:23160]
Step 2 of 3: rhamnulokinase (EC 2.7.1.5). Genes: rhaB (ABB05_06830, A0A178A144)
  L-rhamnulose + ATP = L-rhamnulose 1-phosphate + ADP + H(+) [RHEA:20117]
Step 3 of 3: rhamnulose-1-phosphate aldolase (EC 4.1.2.19). Genes: rhaD (ABB05_15860, A0A177ZKS5)
  L-rhamnulose 1-phosphate = (S)-lactaldehyde + dihydroxyacetone phosphate [RHEA:19689]

Pathway: L-rhamnose degradation (carbohydrate degradation) in Lederbergia galactosidilytica.
